A KEGG organism pathway
Organism: Sulfurospirillum multivorans (Prokaryotes > Bacteria > Campylobacterota > Sulfurospirillum)
Genes are placed on KEGG's reference pathway by orthology. The organism may not use every step.

Reaction sequence 1
1) Acetyl-CoA <=> Acetyl phosphate. Acetyl-CoA + Orthophosphate <=> CoA + Acetyl phosphate (R00230, EC 2.3.1.8). Catalysed by phosphate acetyltransferase: pta (SMUL_1483).
2) Acetyl phosphate <=> Acetate. ATP + Acetate <=> ADP + Acetyl phosphate (R00315, EC 2.7.2.1). Catalysed by acetate kinase: ackA (SMUL_1484).

Further reactions
Pyruvate <=> Acetyl-CoA. 2 Reduced ferredoxin + Acetyl-CoA + CO2 + 2 H+ <=> 2 Oxidized ferredoxin + Pyruvate + CoA (R01196, EC 1.2.7.1, 1.2.7.11). Catalysed by 2-oxoglutarate/2-oxoacid ferredoxin oxidoreductase subunit alpha: oorA (SMUL_1453); 2-oxoglutarate/2-oxoacid ferredoxin oxidoreductase subunit beta: oorB (SMUL_1454); pyruvate-ferredoxin/flavodoxin oxidoreductase: por (SMUL_2630).
Pyruvate <=> Acetyl-CoA. Pyruvate + CoA + Oxidized flavodoxin <=> Acetyl-CoA + CO2 + Reduced flavodoxin (R10866, EC 1.2.8.1). Catalysed by pyruvate-ferredoxin/flavodoxin oxidoreductase: por.
(S)-Malate <=> Pyruvate + CO2. (S)-Malate + NADP+ <=> Pyruvate + CO2 + NADPH + H+ (R00216, EC 1.1.1.40). Catalysed by malate dehydrogenase (oxaloacetate-decarboxylating)(NADP+): maeB (SMUL_3158).
Oxaloacetate <=> (S)-Malate. (S)-Malate + NAD+ <=> Oxaloacetate + NADH + H+ (R00342, EC 1.1.1.37). Catalysed by malate dehydrogenase: mdh1 (SMUL_0065), mdh2 (SMUL_1443).
Pyruvate <=> Phosphoenolpyruvate. ATP + Pyruvate + H2O <=> AMP + Phosphoenolpyruvate + Orthophosphate (R00199, EC 2.7.9.2). Catalysed by pyruvate, water dikinase: ppsA (SMUL_1602).
Phosphoenolpyruvate => Pyruvate. ATP + Pyruvate <=> ADP + Phosphoenolpyruvate (R00200, EC 2.7.1.40). Catalysed by pyruvate kinase: pyk (SMUL_0673).
Acetyl phosphate => Acetate. Acetyl phosphate + H2O <=> Acetate + Orthophosphate (R00317, EC 3.6.1.7). Catalysed by acylphosphatase: SMUL_1481.
Acetate <=> Acetyl adenylate. ATP + Acetate <=> Diphosphate + Acetyl adenylate (R00316, EC 6.2.1.1). Catalysed by acetyl-CoA synthetase: acsA (SMUL_2211).
Acetyl adenylate <=> Acetyl-CoA. Acetyl adenylate + CoA <=> AMP + Acetyl-CoA (R00236, EC 6.2.1.1). Catalysed by acetyl-CoA synthetase: acsA.
Acetyl-CoA => (R)-2-Hydroxybutane-1,2,4-tricarboxylate. Acetyl-CoA + H2O + 2-Oxoglutarate <=> (R)-2-Hydroxybutane-1,2,4-tricarboxylate + CoA (R00271, EC 2.3.3.14). Catalysed by homocitrate synthase NifV: nifV (SMUL_1208).
Acetyl-CoA => (S)-Malate. (S)-Malate + CoA <=> Acetyl-CoA + H2O + Glyoxylate (R00472, EC 2.3.3.9). Catalysed by malate synthase: glcB (SMUL_0148).
Pyruvate => Oxaloacetate. ATP + Pyruvate + HCO3- <=> ADP + Orthophosphate + Oxaloacetate (R00344, EC 6.4.1.1). Catalysed by pyruvate carboxylase subunit A: SMUL_2577; pyruvate carboxylase subunit B: SMUL_0789.
Pyruvate => Acetate. Pyruvate + Ubiquinone + H2O <=> Acetate + Ubiquinol + CO2 (R03145, EC 1.2.5.1). Catalysed by pyruvate dehydrogenase (quinone): poxB (SMUL_1703).
Acetyl-CoA => Malonyl-CoA. ATP + Acetyl-CoA + HCO3- <=> ADP + Orthophosphate + Malonyl-CoA (R00742, EC 6.4.1.2). Catalysed by acetyl-CoA carboxylase, biotin carboxylase subunit: accC (SMUL_3161); acetyl-CoA carboxylase carboxyl transferase subunit alpha: SMUL_2525; acetyl-CoA carboxylase carboxyl transferase subunit beta: accD (SMUL_0704); acetyl-CoA carboxylase biotin carboxyl carrier protein: accB (SMUL_3162).
Acetyl-CoA => alpha-Isopropylmalate. alpha-Isopropylmalate + CoA <=> Acetyl-CoA + 3-Methyl-2-oxobutanoic acid + H2O (R01213, EC 2.3.3.13). Catalysed by 2-isopropylmalate synthase: leuA (SMUL_0973), SMUL_2455.
(R)-Lactate => Pyruvate. (R)-Lactate + Acceptor <=> Pyruvate + Reduced acceptor (R00297, EC 1.1.99.6). Catalysed by D-lactate dehydrogenase: SMUL_0787.
Oxaloacetate <=> Phosphoenolpyruvate. ATP + Oxaloacetate <=> ADP + Phosphoenolpyruvate + CO2 (R00341, EC 4.1.1.49). Catalysed by phosphoenolpyruvate carboxykinase (ATP): pckA (SMUL_0791).
Phosphoenolpyruvate => Pyruvate. Nucleoside triphosphate + Pyruvate <=> NDP + Phosphoenolpyruvate (R02320, EC 2.7.1.40). Catalysed by pyruvate kinase: pyk.
Oxaloacetate => Pyruvate. Oxaloacetate + 2 Sodium cation <=> Pyruvate + CO2 + 2 Sodium cation (R12212, EC 7.2.4.2). Catalysed by oxaloacetate decarboxylase (Na+ extruding) subunit gamma: SMUL_0788; carboxybiotin decarboxylase: SMUL_0790.
(S)-Malate <=> Fumarate. (S)-Malate <=> Fumarate + H2O (R01082, EC 4.2.1.2). Catalysed by fumarate hydratase subunit alpha: SMUL_1680; fumarate hydratase subunit beta: SMUL_1679; fumarate hydratase, class II: fumC (SMUL_1459).
Fumarate => Succinate. Quinone + Succinate <=> Hydroquinone + Fumarate (R02164, EC 1.3.5.1). Catalysed by succinate dehydrogenase flavoprotein subunit: frdA (SMUL_0551); succinate dehydrogenase iron-sulfur subunit: frdB (SMUL_0552); succinate dehydrogenase subunit C: frdC (SMUL_0550).
(S)-Malate <=> Oxaloacetate. (S)-Malate + FAD <=> Oxaloacetate + FADH2 (R01257, EC 1.1.5.4). Catalysed by malate dehydrogenase (quinone): mqo (SMUL_0667).
(S)-Lactate <=> Pyruvate. (S)-Lactate + NAD+ <=> Pyruvate + NADH + H+ (R00703, EC 1.1.1.27). Catalysed by L-lactate dehydrogenase: ldh (SMUL_0438).
(S)-Lactate <=> (R)-Lactate (R01450, EC 5.1.2.1). Catalysed by lactate racemase: SMUL_1678.
Acetaldehyde <=> Acetate. Acetaldehyde + NAD+ + H2O <=> Acetate + NADH + H+ (R00710, EC 1.2.1.3). Catalysed by aldehyde dehydrogenase (NAD+): SMUL_0213.
Acetaldehyde <=> Acetate. Acetaldehyde + NADP+ + H2O <=> Acetate + NADPH + H+ (R00711, EC 1.2.1.-). Catalysed by aldehyde dehydrogenase: acoD (SMUL_3037).
(R)-S-Lactoylglutathione => (R)-Lactate. (R)-S-Lactoylglutathione + H2O <=> Glutathione + (R)-Lactate (R01736, EC 3.1.2.6). Catalysed by hydroxyacylglutathione hydrolase: SMUL_1928, SMUL_3272, SMUL_3279.
Methylglyoxal => Pyruvate. Methylglyoxal + NAD+ + H2O <=> Pyruvate + NADH + H+ (R00203, EC 1.2.1.22). Catalysed by lactaldehyde dehydrogenase / glycolaldehyde dehydrogenase: aldA (SMUL_1221).
(S)-Lactaldehyde => (S)-Lactate. (S)-Lactaldehyde + NAD+ + H2O <=> (S)-Lactate + NADH + H+ (R01446, EC 1.2.1.22). Catalysed by lactaldehyde dehydrogenase / glycolaldehyde dehydrogenase: aldA.

This pathway is Pyruvate metabolism - Sulfurospirillum multivorans.
KEGG pathway smul00620
Class: Metabolism > Carbohydrate metabolism

Modules complete in this genome
Phosphate acetyltransferase-acetate kinase pathway, acetyl-CoA => acetate (M00579)
Pyruvate oxidation, pyruvate => acetyl-CoA (M00307)
